One subsystem of AGORA2 Escherichia coli ERR2221227, a genome-scale metabolic model of Escherichia coli ERR2221227, version 2.01: 15 reactions and 9 genes.

- L-Aspartate 4-semialdehyde + Pyruvate → 2,3-Dihydrodipicolinate + 2 H2O + H+ in the cytosol. dihydrodipicolinate synthase (EC 4.3.3.7), no gene assigned.
- 2,3-Dihydrodipicolinate + H+ + NADPH ⇌ NADP+ + 2,3,4,5-Tetrahydrodipicolinate in the cytosol. Dihydrodipicolinate reductase (NADPH), reversible (EC 1.3.1.26), no gene assigned.
- H2O + Succinyl-CoA + 2,3,4,5-Tetrahydrodipicolinate → CoA + N-Succinyl-2-L-amino-6-oxoheptanedioate in the cytosol. tetrahydrodipicolinate succinylase (EC 2.3.1.117), encoded by ERR2221227.contigs.RAST.CDS.3051.
- 2-Oxoglutarate + N-Succinyl-LL-2,6-diaminoheptanedioate ⇌ L-glutamate + N-Succinyl-2-L-amino-6-oxoheptanedioate in the cytosol. succinyldiaminopimelate transaminase (EC 2.6.1.17), encoded by ERR2221227.contigs.RAST.CDS.2141.
- 5-Aminopentanoate + 2-Oxoglutarate ⇌ L-glutamate + 5-Oxopentanoate in the cytosol. 5-aminopentanoate:2-oxoglutarate aminotransferase (EC 2.6.1.48), no gene assigned.
- H2O + NAD+ + 5-Oxopentanoate ⇌ Glutarate + 2 H+ + NADH in the cytosol. glutarate-semialdehyde:NAD+ oxidoreductase (EC 1.2.1.20), no gene assigned.
- ATP + CoA + Glutarate → ADP + glutaryl-CoA(5-) + phosphate in the cytosol. glutaryl-CoA synthetase (EC 6.2.1.6), no gene assigned.
- L-2-Amino-6-oxopimelate → H2O + H+ + 2,3,4,5-Tetrahydrodipicolinate in the cytosol. L-2-Amino-6-oxopimelate conversion to 2,3,4,5-Tetrahydrodipicolinate (spontaneous), no gene assigned.
- H2O + N-Succinyl-LL-2,6-diaminoheptanedioate → LL-2,6-Diaminoheptanedioate + Succinate in the cytosol. succinyl-diaminopimelate desuccinylase (EC 3.5.1.18), encoded by ERR2221227.contigs.RAST.CDS.1659.
- LL-2,6-Diaminoheptanedioate ⇌ meso-2,6-Diaminoheptanedioate in the cytosol. diaminopimelate epimerase (EC 5.1.1.7), encoded by ERR2221227.contigs.RAST.CDS.3661.
- meso-2,6-Diaminoheptanedioate + H+ → CO2 + L-lysine in the cytosol. diaminopimelate decarboxylase (EC 4.1.1.20), encoded by ERR2221227.contigs.RAST.CDS.3579.
- L-lysine ⇌ (3S)-3,6-Diaminohexanoate in the cytosol. Lysine 2,3-aminomutase (EC 5.4.3.2), encoded by ERR2221227.contigs.RAST.CDS.2107.
- H+ + L-lysine → 1,5-Diaminopentane + CO2 in the cytosol. lysine decarboxylase (EC 4.1.1.18), encoded by (ERR2221227.contigs.RAST.CDS.976 or ERR2221227.contigs.RAST.CDS.625) or ERR2221227.contigs.RAST.CDS.3072.
- 1,5-Diaminopentane + 2-Oxoglutarate → L-glutamate + H2O + H+ + Piperideine in the cytosol. Cadaverine aminotranferase, no gene assigned.
- 2 H2O + NAD+ + Piperideine → 5-Aminopentanoate + H+ + NADH in the cytosol. Piperideine dehydrogenase (EC 1.5.1), no gene assigned.

Subsystem: Lysine metabolism